EMBL GEMs Mycoplasma meleagridis ATCC 25294: Reactions with no subsystem
Organism: Mycoplasma meleagridis ATCC 25294
5 reactions and 1 gene.

reaction | equation | compartment | EC | gene rule | PMID
ALAD_syn: L-alanine dehydrogenase | H+ + NADH + Ammonium + Pyruvate -> L-Alanine + H2O + NAD+ | cytosol | 1.4.1.1 | - | -
Growth: Biomass reaction | 0.000215957 10-Formyltetrahydrofolate + 0.497466 L-Alanine + 0.000215957 S-Adenosyl-L-methionine + 0.286451 L-Arginine + 0.233442 L-Asparagine + 0.233442 L-Aspartate + 52.4155 ATP + 0.00504062 Calcium + 0.00504062 Chloride + 0.000557809 CoA + 9.68419e-05 Co2+ + 0.129292 CTP + 0.000686609 Cu2+ + 0.0886878 L-Cysteine + 0.0253397 DATP + 0.0261638 DCTP + 0.0261638 DGTP + 0.0253397 DTTP + 0.000215957 FAD + 0.00650293 Fe2+ + 0.00756142 Fe3+ + 0.254849 L-Glutamine + 0.254849 L-Glutamate + 0.59329 Glycine + 0.208303 GTP + 47.0666 H2O + 0.0917461 L-Histidine + 0.281354 L-Isoleucine + 0.189029 Potassium + 0.436303 L-Leucine + 0.332324 L-Lysine + 0.148832 L-Methionine + 0.00840103 Magnesium + 0.000215957 5,10-Methylenetetrahydrofolate + 0.000669178 Mn2+ + 9.68419e-05 Menaquinol 8 + 0.00177318 NAD+ + 0.000432883 NADP+ + 0.179414 L-Phenylalanine + 0.214074 L-Proline + 0.000215957 Pyridoxal 5'-phosphate + 0.000215957 Riboflavin + 0.208977 L-Serine + 0.004201 Sulfate + 0.000215957 5,6,7,8-Tetrahydrofolate + 0.000215957 Thiamine diphosphate + 0.245675 L-Threonine + 0.0550478 L-Tryptophan + 0.133541 L-Tyrosine + 0.0968419 Undecaprenyl-diphospho-N-acetylmuramoyl-(N-acetylglucosamine)-L-ala-D-glu-meso-2,6-diaminopimeloyl-D-ala-D-ala + 0.139553 UTP + 0.409798 L-Valine + 0.000330231 Zinc -> 52.2462 ADP + 52.2462 H+ + 52.242 Phosphate + 0.749462 Diphosphate | cytosol | - | - | -
HMGCOASi: Hydroxymethylglutaryl CoA synthase (ir) | Acetoacetyl-CoA + Acetyl-CoA + H2O -> CoA + H+ + Hydroxymethylglutaryl CoA | cytosol | 2.3.3.10 | - | -
HMGCOARi: Hydroxymethylglutaryl CoA reductase (ir) | 2 H+ + 2 NADPH + Hydroxymethylglutaryl CoA -> CoA + 2 NADP+ + R Mevalonate | cytosol | 1.1.1.34 | - | -
PGM_1: Phosphoglycerate mutase | 3-Phospho-D-glycerate <-> D-Glycerate 2-phosphate | cytosol | 5.4.2.12 | WP_046096697.1 | -